Organism: Halomarina sp. BCD28, genome GCF_024227715.1 (Euryarchaeota); 1 of 4 orthologous groups of one pathway present.

- OCDMu, Ornithine cyclodeaminase (COG2423; EC 4.3.1.12): NKG96_RS01635 (WP_254536725.1, 331 aa), NKG96_RS03070 (WP_254536987.1, 321 aa), NKG96_RS05330 (WP_254537435.1, 307 aa), NKG96_RS07740 (WP_254537956.1, 329 aa)
Not found in this genome: ProB (COG0263), ProA (COG0014), ProC (COG0345)

Pathway or system: Proline biosynthesis.
